Pathway: Folate transport and metabolism - Segatella bryantii
KEGG pathway pby04981
Organism: Segatella bryantii (Prokaryotes > Bacteria > Bacteroidota > Segatella)
Genes are placed on KEGG's reference pathway by orthology. The organism may not use every step.
Only part of this genome's gene assignments is listed here.
Class: Organismal Systems > Digestive system

## Genes
  L6471_12290: dihydrofolate reductase [K00287; EC 1.5.1.3]
  metH (L6471_08530): methionine synthase [K00548; EC 2.1.1.13]
  L6471_06865: serine hydroxymethyltransferase [K00600; EC 2.1.2.1]
  L6471_05860: 5-formyltetrahydrofolate cyclo-ligase [K01934; EC 6.3.3.2]
